Pathway: Tryptophan metabolism - Propionibacterium acidifaciens
KEGG pathway pacd00380
Organism: Propionibacterium acidifaciens (Prokaryotes > Bacteria > Actinomycetota > Propionibacterium)
The steps and any description are KEGG's general ones. This genome's genes are matched to them by orthology.
Class: Metabolism > Amino acid metabolism

## Reactions
3-Hydroxykynurenamine => 4,8-Dihydroxyquinoline. 3-Hydroxykynurenamine + Oxygen <=> 4,8-Dihydroxyquinoline + Ammonia + Hydrogen peroxide (R04907, EC 1.4.3.4). Catalysed by monoamine oxidase: EGX94_08330.
2-Oxoadipate => Glutaryl-CoA. 2-Oxoadipate + CoA + NAD+ <=> Glutaryl-CoA + CO2 + NADH + H+ (R01933, EC 1.2.1.-). Catalysed by dihydrolipoyl dehydrogenase: lpdA (EGX94_00055).
Acetoacetyl-CoA => Acetyl-CoA. 2 Acetyl-CoA <=> CoA + Acetoacetyl-CoA (R00238, EC 2.3.1.9). Catalysed by acetyl-CoA C-acetyltransferase: EGX94_06185.
5-Hydroxykynurenamine => 4,6-Dihydroxyquinoline. 5-Hydroxykynurenamine + H2O + Oxygen <=> 4,6-Dihydroxyquinoline + Ammonia + Hydrogen peroxide + H2O (R04908, EC 1.4.3.4). Catalysed by monoamine oxidase: EGX94_08330.
Serotonin => 5-Hydroxyindoleacetaldehyde. Serotonin + H2O + Oxygen <=> 5-Hydroxyindoleacetaldehyde + Ammonia + Hydrogen peroxide (R02908, EC 1.4.3.4). Catalysed by monoamine oxidase: EGX94_08330.
Tryptamine => Indole-3-acetaldehyde. Tryptamine + H2O + Oxygen <=> Indole-3-acetaldehyde + Ammonia + Hydrogen peroxide (R02173, EC 1.4.3.4). Catalysed by monoamine oxidase: EGX94_08330.
